Coenzyme A biosynthesis in Halalkalibacter nanhaiisediminis

Class: Cofactor biosynthesis. Proteins placed by automatic annotation (unreviewed entries).

Sub-pathway: CoA from (R)-pantothenate
Step 1 of 5: pantothenate kinase (EC 2.7.1.33). Genes: coaX (IQ10_03472, A0A562Q919), coaA (IQ10_03458, A0A562Q9C2)
  (R)-pantothenate + ATP = (R)-4'-phosphopantothenate + ADP + H(+) [RHEA:16373]
Step 3 of 5: phosphopantothenoylcysteine decarboxylase (EC 4.1.1.36); phosphopantothenate--cysteine ligase (CTP) (EC 6.3.2.5). Genes: coaBC (IQ10_02654, A0A562QEC3)
  N-[(R)-4-phosphopantothenoyl]-L-cysteine + H(+) = (R)-4'-phosphopantetheine + CO2 [RHEA:16793]
  (R)-4'-phosphopantothenate + L-cysteine + CTP = N-[(R)-4-phosphopantothenoyl]-L-cysteine + CMP + diphosphate + H(+) [RHEA:19397]
Step 4 of 5: pantetheine-phosphate adenylyltransferase (EC 2.7.7.3). Genes: coaD (IQ10_02356, A0A562QGA7)
  (R)-4'-phosphopantetheine + ATP + H(+) = 3'-dephospho-CoA + diphosphate [RHEA:19801]
Step 5 of 5: dephospho-CoA kinase (EC 2.7.1.24). Genes: coaE (IQ10_01695, A0A562QLD1)
  3'-dephospho-CoA + ATP = ADP + CoA + H(+) [RHEA:18245]
